Purine metabolism in unclassified Collinsella (metagenomic species pangenome msp_1436)
Subsystem of Gut microbiome atlas model msp_1436, a genome-scale metabolic model of unclassified Collinsella (metagenomic species pangenome msp_1436). It holds 55 reactions.
The model file names no subsystems; reactions are grouped by the subsystem or pathway that their identifiers have in BiGG, VMH, KEGG or MetaCyc, so a group may be only a fragment of its pathway.

reaction | equation | compartment | EC | gene rule | PMID
rxn00062: ATP phosphohydrolase (protein-secreting) | H2O + ATP -> ADP + Phosphate + H+ | cytosol | 3.6.1.3, 3.6.1.5, 3.6.1.8, 3.6.1.15, 3.6.3.1, 3.6.3.2, 3.6.3.3, 3.6.3.4, 3.6.3.5, 3.6.3.6, 3.6.3.7, 3.6.3.8, 3.6.3.9, 3.6.3.10, 3.6.3.11, 3.6.3.12, 3.6.3.14, 3.6.3.15, 3.6.3.16, 3.6.3.17, 3.6.3.18, 3.6.3.19, 3.6.3.20, 3.6.3.21, 3.6.3.22, 3.6.3.23, 3.6.3.24, 3.6.3.25, 3.6.3.26, 3.6.3.27, 3.6.3.28, 3.6.3.29, 3.6.3.30, 3.6.3.31, 3.6.3.32, 3.6.3.33, 3.6.3.34, 3.6.3.35, 3.6.3.36, 3.6.3.37, 3.6.3.38, 3.6.3.39, 3.6.3.40, 3.6.3.41, 3.6.3.42, 3.6.3.43, 3.6.3.44, 3.6.3.46, 3.6.3.47, 3.6.3.48, 3.6.3.49, 3.6.3.50, 3.6.3.51, 3.6.3.52, 3.6.3.53, 3.6.4.1, 3.6.4.2, 3.6.4.3, 3.6.4.4, 3.6.4.5, 3.6.4.6, 3.6.4.7, 3.6.4.8, 3.6.4.9, 3.6.4.10, 3.6.4.11, 3.6.1.- | - | -
rxn00097: ATP:AMP phosphotransferase | ATP + AMP <-> 2 ADP | cytosol | 2.7.4.3 | - | -
rxn00114: ATP:carbamate phosphotransferase | ATP + CO2 + NH3 <-> ADP + H+ + Carbamoylphosphate | cytosol | 2.7.2.2 | - | -
rxn00131: AMP phosphoribohydrolase | H2O + AMP <-> ribose-5-phosphate + Adenine | cytosol | 3.2.2.4 | - | -
rxn00139: AMP:pyrophosphate phosphoribosyltransferase | PRPP + Adenine -> PPi + AMP | cytosol | 2.4.2.7, 2.4.2.8 | - | -
rxn01138: Adenosine:orthophosphate ribosyltransferase | Phosphate + H+ + Adenosine <-> Adenine + Ribose 1-phosphate | cytosol | 2.4.2.1 | - | -
rxn01859: Deoxyadenosine:orthophosphate ribosyltransferase | Phosphate + H+ + Deoxyadenosine <-> Adenine + deoxyribose-1-phosphate | cytosol | 2.4.2.1, 2.4.2.4 | - | -
rxn01446: Deoxyguanosine:orthophosphate ribosyltransferase | Phosphate + H+ + Deoxyguanosine <-> Guanine + deoxyribose-1-phosphate | cytosol | 2.4.2.1, 2.4.2.4 | - | -
rxn00915: GMP:pyrophosphate phosphoribosyltransferase | PRPP + Guanine -> PPi + GMP | cytosol | 2.4.2.7, 2.4.2.8, 2.4.2.22 | - | -
rxn00239: ATP:(d)GMP phosphotransferase | ATP + GMP <-> ADP + GDP | cytosol | 2.7.4.8 | - | -
rxn00913: Guanosine 5'-monophosphate phosphohydrolase | H2O + GMP -> Phosphate + H+ + Guanosine | cytosol | 3.1.3.5, 3.1.3.5 | - | -
rxn01548: guanosine:orthophosphate ribosyltransferase | Phosphate + H+ + Guanosine <-> Guanine + Ribose 1-phosphate | cytosol | 2.4.2.1, 2.4.2.15 | - | -
rxn01358: inosine:orthophosphate ribosyltransferase | Phosphate + H+ + Inosine <-> HYXN + Ribose 1-phosphate | cytosol | 2.4.2.1, 2.4.2.15 | - | -
rxn00836: IMP:pyrophosphate phosphoribosyltransferase | PRPP + HYXN -> PPi + IMP | cytosol | 2.4.2.8 | - | -
rxn00831: Inosine 5'-monophosphate phosphohydrolase | H2O + IMP -> Phosphate + H+ + Inosine | cytosol | 3.1.3.5, 3.1.3.5 | - | -
rxn00832: IMP 1,2-hydrolase (decyclizing) | H2O + IMP <-> FAICAR | cytosol | 3.5.4.10 | - | -
rxn00834: IMP:NAD+ oxidoreductase | H2O + NAD + IMP <-> NADH + H+ + XMP | cytosol | 1.1.1.205 | - | -
rxn00917: Xanthosine-5'-phosphate:L-glutamine amido-ligase (AMP-forming) | H2O + ATP + L-Glutamine + XMP -> PPi + AMP + L-Glutamate + H+ + GMP | cytosol | 6.3.5.2 | - | -
rxn01961: Xanthosine 5'-phosphate phosphohydrolase | H2O + XMP -> Phosphate + H+ + Xanthosine | cytosol | 3.1.3.5, 3.1.3.5 | - | -
rxn01649: Xanthosine:orthophosphate ribosyltransferase | Phosphate + H+ + Xanthosine <-> XAN + Ribose 1-phosphate | cytosol | 2.4.2.1 | - | -
rxn01544: XMP:pyrophosphate phosphoribosyltransferase | PRPP + XAN -> PPi + XMP | cytosol | 2.4.2.22, 2.4.2.8 | - | -
rxn00838: IMP:L-aspartate ligase (GDP-forming) | GTP + L-Aspartate + IMP <-> Phosphate + GDP + 2 H+ + Adenylosuccinate | cytosol | 6.3.4.4 | - | -
rxn00800: N6-(1,2-Dicarboxyethyl)AMP AMP-lyase | Adenylosuccinate <-> AMP + Fumarate | cytosol | 4.3.2.2 | - | -
rxn03136: 1-(5'-Phosphoribosyl)-5-amino-4-(N-succinocarboxamide)-imidazole | SAICAR <-> Fumarate + AICAR | cytosol | 4.3.2.2 | - | -
rxn03137: 10-Formyltetrahydrofolate:5'-phosphoribosyl-5-amino-4- | 10-Formyltetrahydrofolate + AICAR -> Tetrahydrofolate + FAICAR | cytosol | 2.1.2.3 | - | -
rxn01985: Deoxyinosine:orthophosphate ribosyltransferase | Phosphate + H+ + Deoxyinosine <-> HYXN + deoxyribose-1-phosphate | cytosol | 2.4.2.1, 2.4.2.4 | - | -
rxn00132: Adenosine 5'-monophosphate phosphohydrolase | H2O + AMP -> Phosphate + H+ + Adenosine | cytosol | 3.1.3.5, 3.1.3.5 | - | -
rxn00237: ATP:nucleoside-diphosphate phosphatransferase | ATP + GDP <-> ADP + GTP | cytosol | 2.7.4.6 | - | -
rxn00238: ATP:nucleoside-diphosphate phosphatransferase | ATP + NDP <-> ADP + NTP | cytosol | 2.7.4.6 | - | -
rxn00301: Guanosine 5'-triphosphate pyrophosphohydrolase | H2O + GTP -> PPi + GMP | cytosol | 3.6.1.8, 3.6.1.19 | - | -
rxn00303: ATP:GTP 3'-pyrophosphotransferase | ATP + GTP -> AMP + Guanosine 5'-triphosphate,3'-diphosphate | cytosol | 2.7.6.5 | - | -
rxn02449: Guanosine 3'-diphosphate 5'-triphosphate 5'-phosphohydrolase | H2O + Guanosine 5'-triphosphate,3'-diphosphate -> Phosphate + H+ + Guanosine 3',5'-bis(diphosphate) | cytosol | 3.6.1.11, 3.6.1.40 | - | -
rxn00304: GTP:pyruvate O2-phosphotransferase | GDP + Phosphoenolpyruvate -> Pyruvate + GTP | cytosol | 2.7.1.40 | - | -
rxn00515: ATP:nucleoside-diphosphate phosphatransferase | ATP + IDP <-> ADP + ITP | cytosol | 2.7.4.6 | - | -
rxn00514: Inosine 5'-triphosphate pyrophosphohydrolase | H2O + ITP -> PPi + IMP | cytosol | 3.6.1.8, 3.6.1.19 | - | -
rxn00775: ADPribose ribophosphohydrolase | H2O + ADPribose -> AMP + ribose-5-phosphate | cytosol | 3.6.1.13 | - | -
rxn00790: 5-Phosphoribosylamine:pyrophosphate phosphoribosyltransferase | H2O + L-Glutamine + PRPP -> PPi + L-Glutamate + 5-Phosphoribosylamine | cytosol | 2.4.2.14 | - | -
rxn02895: 5-Phospho-D-ribosylamine:glycine ligase (ADP-forming) | ATP + Glycine + 5-Phosphoribosylamine -> ADP + Phosphate + H+ + GAR | cytosol | 6.3.4.13 | - | -
rxn03004: 10-Formyltetrahydrofolate:5'-phosphoribosylglycinamide | 10-Formyltetrahydrofolate + GAR -> H+ + Tetrahydrofolate + N-Formyl-GAR | cytosol | 2.1.2.2 | - | -
rxn03084: 5'-Phosphoribosylformylglycinamide:L-glutamine amido-ligase | H2O + ATP + L-Glutamine + N-Formyl-GAR -> ADP + Phosphate + L-Glutamate + H+ + 5'-Phosphoribosylformylglycinamidine | cytosol | 6.3.5.3 | - | -
rxn02937: 2-(Formamido)-N1-(5-phosphoribosyl)acetamidine cyclo-ligase | ATP + 5'-Phosphoribosylformylglycinamidine <-> ADP + Phosphate + H+ + AIR | cytosol | 6.3.3.1 | - | -
rxn01962: XTP pyrophosphohydrolase | H2O + XTP -> PPi + XMP | cytosol | 3.6.1.19 | - | -
rxn02517: ATP:nucleoside-diphosphate phosphatransferase | ATP + dIDP <-> ADP + dITP | cytosol | 2.7.4.6 | - | -
rxn02518: 2'-Deoxyinosine-5'-triphosphate pyrophosphohydrolase | H2O + dITP -> PPi + dIMP | cytosol | 3.6.1.19 | - | -
rxn03039: 1-(5'-Phosphoribosyl)-5-amino-4-imidazolecarboxamide:pyrophosphate | PRPP + 5-Amino-4-imidazolecarboxyamide -> PPi + AICAR | cytosol | 2.4.2.7 | - | -
rxn03147: 1-(5-Phosphoribosyl)-5-amino-4-carboxyimidazole:L-aspartate ligase | ATP + L-Aspartate + 5'-Phosphoribosyl-4-carboxy-5-aminoimidazole -> ADP + Phosphate + 2 H+ + SAICAR | cytosol | 6.3.2.6 | - | -
rxn05115: 5-carboxyamino-1-(5-phospho-D-ribosyl)imidazole carboxymutase | 5'-Phosphoribosyl-4-carboxy-5-aminoimidazole -> H+ + 5-phosphoribosyl-5-carboxyaminoimidazole | cytosol | 5.4.99.18 | - | -
rxn05233: Ribonucleotide reductase: GDP | GDP + trdrd -> H2O + dGDP + trdox | cytosol | 1.17.4.1 | - | -
rxn01353: ATP:nucleoside-diphosphate phosphatransferase | ATP + dGDP <-> ADP + dGTP | cytosol | 2.7.4.6 | - | -
rxn01351: 2'-Deoxyguanosine 5'-triphosphate pyrophosphohydrolase | H2O + dGTP -> PPi + dGMP | cytosol | 3.6.1.19 | - | -
rxn01445: 2'-Deoxyguanosine 5'-monophosphate phosphohydrolase | H2O + dGMP -> Phosphate + H+ + Deoxyguanosine | cytosol | 3.1.3.5, 3.1.3.5 | - | -
rxn01352: dGTP triphosphohydrolase | H+ + Deoxyguanosine + Triphosphate -> H2O + dGTP | cytosol | 3.1.5.1 | - | -
rxn01509: ATP:(d)GMP phosphotransferase | ATP + dGMP <-> ADP + dGDP | cytosol | 2.7.4.12, 2.7.4.8 | - | -
rxn01354: dATP:pyruvate O2-phosphotransferase | Phosphoenolpyruvate + dGDP -> Pyruvate + dGTP | cytosol | 2.7.1.40 | - | -
rxn05234: Ribonucleotide reductase: GTP | GTP + trdrd -> H2O + dGTP + trdox | cytosol | 1.17.4.2 | - | -